Urea degradation in Arcobacter acticola

Class: Nitrogen metabolism. Proteins placed by automatic annotation (unreviewed entries).

Sub-pathway: CO(2) and NH(3) from urea (urease route)
Step 1 of 1: urease (EC 3.5.1.5). Genes: ureB (AACT_1058, A0A6M8EI76), ureA (AACT_1057, A0A6M8EUV1)
  urea + 2 H2O + H(+) = hydrogencarbonate + 2 NH4(+) [RHEA:20557]
